L-isoleucine biosynthesis in Sphingomonas gilva

Class: Amino-acid biosynthesis. Proteins placed by automatic annotation (unreviewed entries).

Sub-pathway: L-isoleucine from 2-oxobutanoate
Step 1 of 4: acetolactate synthase (EC 2.2.1.6). Genes: D1610_12940 (A0A396RL41), D1610_12935 (A0A396RMV1)
  2 pyruvate + H(+) = (2S)-2-acetolactate + CO2 [RHEA:25249]
Step 2 of 4: ketol-acid reductoisomerase (NADP(+)) (EC 1.1.1.86); ketol-acid reductoisomerase [NAD(P)(+)] (EC 1.1.1.383). Genes: ilvC (D1610_12930, A0A396S0Y4)
  (2R)-2,3-dihydroxy-3-methylbutanoate + NADP(+) = (2S)-2-acetolactate + NADPH + H(+) [RHEA:22068]
  (2R,3R)-2,3-dihydroxy-3-methylpentanoate + NADP(+) = (S)-2-ethyl-2-hydroxy-3-oxobutanoate + NADPH + H(+) [RHEA:13493]
Step 3 of 4: dihydroxy-acid dehydratase (EC 4.2.1.9). Genes: ilvD (D1610_11920, A0A396RSD7)
  (2R)-2,3-dihydroxy-3-methylbutanoate = 3-methyl-2-oxobutanoate + H2O [RHEA:24809]
  (2R,3R)-2,3-dihydroxy-3-methylpentanoate = (S)-3-methyl-2-oxopentanoate + H2O [RHEA:27694]
Step 4 of 4: branched-chain-amino-acid transaminase (EC 2.6.1.42). Genes: D1610_14970 (A0A396RKS8)
  L-valine + 2-oxoglutarate = 3-methyl-2-oxobutanoate + L-glutamate [RHEA:24813]
  L-leucine + 2-oxoglutarate = 4-methyl-2-oxopentanoate + L-glutamate [RHEA:18321]
  L-isoleucine + 2-oxoglutarate = (S)-3-methyl-2-oxopentanoate + L-glutamate [RHEA:24801]
